Protein glycosylation in Drosophila erecta

Class: Protein modification. Proteins placed by automatic annotation (unreviewed entries).

Member: alpha-1,3-mannosyl-glycoprotein 2-beta-N-acetylglucosaminyltransferase (EC 2.4.1.101). Genes: Dere\GG20851 (Dere_GG20851, B3NJQ5)
  N(4)-(alpha-D-Man-(1->3)-[alpha-D-Man-(1->3)-[alpha-D-Man-(1->6)]-alpha-D-Man-(1->6)]-beta-D-Man-(1->4)-beta-D-GlcNAc-(1->4)-beta-D-GlcNAc)-L-asparaginyl-[protein] (N-glucan mannose isomer 5A1,2) + UDP-N-acetyl-alpha-D-glucosamine = N(4)-{beta-D-GlcNAc-(1->2)-alpha-D-Man-(1->3)-[alpha-D-Man-(1->3)-[alpha-D-Man-(1->6)]-alpha-D-Man-(1->6)]-beta-D-Man-(1->4)-beta-D-GlcNAc-(1->4)-beta-D-GlcNAc}-L-asparaginyl-[protein] + UDP + H(+) [RHEA:11456]
Member: alpha-1,6-mannosyl-glycoprotein 2-beta-N-acetylglucosaminyltransferase (EC 2.4.1.143). Genes: Dere\GG11975 (Dere_GG11975, B3P804)
  an N(4)-{beta-D-GlcNAc-(1->2)-alpha-D-Man-(1->3)-[alpha-D-Man-(1->6)]-beta-D-Man-(1->4)-beta-D-GlcNAc-(1->4)-beta-D-GlcNAc}-L-asparaginyl-[protein] + UDP-N-acetyl-alpha-D-glucosamine = N(4)-{beta-D-GlcNAc-(1->2)-alpha-D-Man-(1->3)-[beta-D-GlcNAc-(1->2)-alpha-D-Man-(1->6)]-beta-D-Man-(1->4)-beta-D-GlcNAc-(1->4)-beta-D-GlcNAc}-L-asparaginyl-[protein] + UDP + H(+) [RHEA:12941]
Member: glycoprotein 6-alpha-L-fucosyltransferase (EC 2.4.1.68). Genes: Dere\GG18841 (Dere_GG18841, B3NUA1)
  N(4)-{beta-D-GlcNAc-(1->2)-alpha-D-Man-(1->3)-[beta-D-GlcNAc-(1->2)-alpha-D-Man-(1->6)]-beta-D-Man-(1->4)-beta-D-GlcNAc-(1->4)-beta-D-GlcNAc}-L-asparaginyl-[protein] + GDP-beta-L-fucose = an N(4)-{beta-D-GlcNAc-(1->2)-alpha-D-Man-(1->3)-[beta-D-GlcNAc-(1->2)-alpha-D-Man-(1->6)]-beta-D-Man-(1->4)-beta-D-GlcNAc-(1->4)-[alpha-L-Fuc-(1->6)]-beta-D-GlcNAc}-L-asparaginyl-[protein] + GDP + H(+) [RHEA:12985]
Member: UDP-N-acetylglucosamine--dolichyl-phosphate N-acetylglucosaminephosphotransferase (EC 2.7.8.15). Genes: Dere\GG23818 (Dere_GG23818, B3N394)
  a di-trans,poly-cis-dolichyl phosphate + UDP-N-acetyl-alpha-D-glucosamine = an N-acetyl-alpha-D-glucosaminyl-diphospho-di-trans,poly-cis-dolichol + UMP [RHEA:13289]
Member: xylosylprotein 4-beta-galactosyltransferase (EC 2.4.1.133). Genes: b4Gal-T7 (Q2HPP2)
  3-O-(beta-D-xylosyl)-L-seryl-[protein] + UDP-alpha-D-galactose = 3-O-(beta-D-galactosyl-(1->4)-beta-D-xylosyl)-L-seryl-[protein] + UDP + H(+) [RHEA:15297]
Member: dolichyl-phosphate-mannose--protein mannosyltransferase (EC 2.4.1.109). Genes: Dere\GG13909 (Dere_GG13909, B3NGX3), Dere\GG20802 (Dere_GG20802, B3NJY1), Dere\GG16920 (Dere_GG16920, B3P0V7)
  a di-trans,poly-cis-dolichyl beta-D-mannosyl phosphate + L-seryl-[protein] = 3-O-(alpha-D-mannosyl)-L-seryl-[protein] + a di-trans,poly-cis-dolichyl phosphate + H(+) [RHEA:17377]
  a di-trans,poly-cis-dolichyl beta-D-mannosyl phosphate + L-threonyl-[protein] = 3-O-(alpha-D-mannosyl)-L-threonyl-[protein] + a di-trans,poly-cis-dolichyl phosphate + H(+) [RHEA:53396]
Member: dolichyl-phosphate beta-D-mannosyltransferase (EC 2.4.1.83). Genes: Dere\GG21624 (Dere_GG21624, B3NM40)
  a di-trans,poly-cis-dolichyl phosphate + GDP-alpha-D-mannose = a di-trans,poly-cis-dolichyl beta-D-mannosyl phosphate + GDP [RHEA:21184]
Member: dolichyl-diphosphooligosaccharide--protein glycotransferase (EC 2.4.99.18). Genes: Dere\GG17558 (Dere_GG17558, B3NY63), Dere\GG12291 (Dere_GG12291, B3P6S9)
  a di-trans,poly-cis-dolichyl diphosphooligosaccharide + L-asparaginyl-[protein] = N(4)-(oligosaccharide-(1->4)-N-acetyl-beta-D-glucosaminyl-(1->4)-N-acetyl-beta-D-glucosaminyl)-L-asparaginyl-[protein] + a di-trans,poly-cis-dolichyl diphosphate + H(+) [RHEA:22980]
Member: galactosylgalactosylxylosylprotein 3-beta-glucuronosyltransferase (EC 2.4.1.135). Genes: Dere\GG10044 (Dere_GG10044, B3N8G2), Dere\GG13931 (Dere_GG13931, B3NGT0), Dere\GG18695 (Dere_GG18695, B3NSU9)
  3-O-(beta-D-galactosyl-(1->3)-beta-D-galactosyl-(1->4)-beta-D-xylosyl)-L-seryl-[protein] + UDP-alpha-D-glucuronate = 3-O-(beta-D-GlcA-(1->3)-beta-D-Gal-(1->3)-beta-D-Gal-(1->4)-beta-D-Xyl)-L-seryl-[protein] + UDP + H(+) [RHEA:24168]
Member: GDP-Man:Man1GlcNAc2-PP-dolichol alpha-1,3-mannosyltransferase (EC 2.4.1.132); GDP-Man:Man2GlcNAc2-PP-dolichol alpha-1,6-mannosyltransferase (EC 2.4.1.257). Genes: Dere\GG14904 (Dere_GG14904, B3NF31)
  a beta-D-Man-(1->4)-beta-D-GlcNAc-(1->4)-alpha-D-GlcNAc-diphospho-di-trans,poly-cis-dolichol + GDP-alpha-D-mannose = an alpha-D-Man-(1->3)-beta-D-Man-(1->4)-beta-D-GlcNAc-(1->4)-alpha-D-GlcNAc-diphospho-di-trans,poly-cis-dolichol + GDP + H(+) [RHEA:29515]
  an alpha-D-Man-(1->3)-beta-D-Man-(1->4)-beta-D-GlcNAc-(1->4)-alpha-D-GlcNAc-diphospho-di-trans,poly-cis-dolichol + GDP-alpha-D-mannose = an alpha-D-Man-(1->3)-[alpha-D-Man-(1->6)]-beta-D-Man-(1->4)-beta-D-GlcNAc-(1->4)-alpha-D-GlcNAc-diphospho-di-trans,poly-cis-dolichol + GDP + H(+) [RHEA:29519]
Member: GDP-Man:Man3GlcNAc2-PP-dolichol alpha-1,2-mannosyltransferase (EC 2.4.1.131). Genes: Dere\GG16209 (Dere_GG16209, B3NEC2)
  an alpha-D-Man-(1->3)-[alpha-D-Man-(1->6)]-beta-D-Man-(1->4)-beta-D-GlcNAc-(1->4)-alpha-D-GlcNAc-diphospho-di-trans,poly-cis-dolichol + 2 GDP-alpha-D-mannose = an alpha-D-Man-(1->2)-alpha-D-Man-(1->2)-alpha-D-Man-(1->3)-[alpha-D-Man-(1->6)]-beta-D-Man-(1->4)-beta-D-GlcNAc-(1->4)-alpha-D-GlcNAc-diphospho-di-trans,poly-cis-dolichol + 2 GDP + 2 H(+) [RHEA:29523]
Member: dolichyl-P-Man:Man7GlcNAc2-PP-dolichol alpha-1,6-mannosyltransferase (EC 2.4.1.260). Genes: Dere\GG17092 (Dere_GG17092, B3P4R4)
  an alpha-D-Man-(1->2)-alpha-D-Man-(1->2)-alpha-D-Man-(1->3)-[alpha-D-Man-(1->2)-alpha-D-Man-(1->3)-alpha-D-Man-(1->6)]-beta-D-Man-(1->4)-beta-D-GlcNAc-(1->4)-alpha-D-GlcNAc-diphospho-di-trans,poly-cis-dolichol + a di-trans,poly-cis-dolichyl beta-D-mannosyl phosphate = an alpha-D-Man-(1->2)-alpha-D-Man-(1->2)-alpha-D-Man-(1->3)-[alpha-D-Man-(1->2)-alpha-D-Man-(1->3)-[alpha-D-Man-(1->6)]-alpha-D-Man-(1->6)]-beta-D-Man-(1->4)-beta-D-GlcNAc-(1->4)-alpha-D-GlcNAc-diphospho-di-trans,poly-cis-dolichol + a di-trans,poly-cis-dolichyl phosphate + H(+) [RHEA:29535]
Member. Genes: Dere\GG22943 (Dere_GG22943, B3NQ84)
  3-O-[beta-D-Xyl-(1->4)-Rib-ol-P-Rib-ol-P-3-beta-D-GalNAc-(1->3)-beta-D-GlcNAc-(1->4)-(O-6-P-alpha-D-Man)]-Thr-[protein] + UDP-alpha-D-glucuronate = 3-O-[beta-D-GlcA-(1->3)-beta-D-Xyl-(1->4)-Rib-ol-P-Rib-ol-P-3-beta-D-GalNAc-(1->3)-beta-D-GlcNAc-(1->4)-(O-6-P-alpha-D-Man)]-Thr-[protein] + UDP + H(+) [RHEA:46860]
Member: polypeptide N-acetylgalactosaminyltransferase (EC 2.4.1.41). Genes: Dere\GG24441 (Dere_GG24441, B3N316), Dere\GG24317 (Dere_GG24317, B3N4S7), Dere\GG14889 (Dere_GG14889, B3NF00), Dere\GG22251 (Dere_GG22251, B3NP82)
  L-threonyl-[protein] + UDP-N-acetyl-alpha-D-galactosamine = a 3-O-[N-acetyl-alpha-D-galactosaminyl]-L-threonyl-[protein] + UDP + H(+) [RHEA:52424]
  L-seryl-[protein] + UDP-N-acetyl-alpha-D-galactosamine = a 3-O-[N-acetyl-alpha-D-galactosaminyl]-L-seryl-[protein] + UDP + H(+) [RHEA:23956]
Member: ditrans,polycis-polyprenyl diphosphate synthase [(2E,6E)-farnesyl diphosphate specific] (EC 2.5.1.87). Genes: Dere\GG24771 (Dere_GG24771, B3N8C7)
  n isopentenyl diphosphate + (2E,6E)-farnesyl diphosphate = a di-trans,poly-cis-polyprenyl diphosphate + n diphosphate [RHEA:53008]
Member: dolichyl-phosphate-mannose--protein mannosyltransferase (EC 2.4.1.109). Genes: Dere\GG12810 (Dere_GG12810, B3P9A1)
  a di-trans,poly-cis-dolichyl beta-D-mannosyl phosphate + L-threonyl-[protein] = 3-O-(alpha-D-mannosyl)-L-threonyl-[protein] + a di-trans,poly-cis-dolichyl phosphate + H(+) [RHEA:53396]
  a di-trans,poly-cis-dolichyl beta-D-mannosyl phosphate + L-seryl-[protein] = 3-O-(alpha-D-mannosyl)-L-seryl-[protein] + a di-trans,poly-cis-dolichyl phosphate + H(+) [RHEA:17377]
Member. Genes: Dere\GG16011 (Dere_GG16011, B3NDU6)
  N(4)-(alpha-D-Man-(1->2)-alpha-D-Man-(1->2)-alpha-D-Man-(1->3)-[alpha-D-Man-(1->2)-alpha-D-Man-(1->3)-[alpha-D-Man-(1->2)-alpha-D-Man-(1->6)]-alpha-D-Man-(1->6)]-beta-D-Man-(1->4)-beta-D-GlcNAc-(1->4)-beta-D-GlcNAc)-L-asparaginyl-[protein] (N-glucan mannose isomer 9A1,2,3B1,2,3) + UDP-alpha-D-glucose = N(4)-(alpha-D-Glc-(1->3)-alpha-D-Man-(1->2)-alpha-D-Man-(1->2)-alpha-D-Man-(1->3)-[alpha-D-Man-(1->2)-alpha-D-Man-(1->3)-[alpha-D-Man-(1->2)-alpha-D-Man-(1->6)]-alpha-D-Man-(1->6)]-beta-D-Man-(1->4)-beta-D-GlcNAc-(1->4)-beta-D-GlcNAc)-L-asparaginyl-[protein] + UDP + H(+) [RHEA:61304]
Member: peptide-O-fucosyltransferase (EC 2.4.1.221). Genes: Dere\GG20425 (Dere_GG20425, B3NRC7)
  L-seryl-[protein] + GDP-beta-L-fucose = 3-O-(alpha-L-fucosyl)-L-seryl-[protein] + GDP + H(+) [RHEA:63644]
  L-threonyl-[protein] + GDP-beta-L-fucose = 3-O-(alpha-L-fucosyl)-L-threonyl-[protein] + GDP + H(+) [RHEA:70491]
Member: polyprenal reductase (EC 1.3.1.94). Genes: Dere\GG10530 (Dere_GG10530, B3N735)
  a di-trans,poly-cis-dolichal + NADP(+) = a di-trans,poly-cis-polyprenal + NADPH + H(+) [RHEA:80727]
Other members. Genes: Dere\GG24946 (Dere_GG24946, B3N328), Dere\GG24947 (Dere_GG24947, B3N329), Dere\GG25115 (Dere_GG25115, B3N5B1), Dere\GG23447 (Dere_GG23447, B3N759), Dere\GG24047 (Dere_GG24047, B3N7V0), Dere\GG24028 (Dere_GG24028, B3N7Z7), Dere\GG10669 (Dere_GG10669, B3N8T5), Dere\GG23939 (Dere_GG23939, B3N9N0), Dere\GG10119 (Dere_GG10119, B3N9N2), Dere\GG24890 (Dere_GG24890, B3NA73), Dere\GG10775 (Dere_GG10775, B3NAI1), Dere\GG14790 (Dere_GG14790, B3NBA6), Dere\GG15923 (Dere_GG15923, B3NDL7), Dere\GG13525 (Dere_GG13525, B3NDL8), Dere\GG15924 (Dere_GG15924, B3NDL9), Dere\GG15882 (Dere_GG15882, B3NHZ9), Dere\GG14745 (Dere_GG14745, B3NJD3), Dere\GG21020 (Dere_GG21020, B3NLK0), Dere\GG20529 (Dere_GG20529, B3NQC2), Dere\GG20439 (Dere_GG20439, B3NR66), Dere\GG18114 (Dere_GG18114, B3NTE9), Dere\GG18999 (Dere_GG18999, B3NUG9), Dere\GG19614 (Dere_GG19614, B3NXW4), Dere\GG17499 (Dere_GG17499, B3NY94), Dere\GG17053 (Dere_GG17053, B3P456), Dere\GG12042 (Dere_GG12042, B3P5M7), Dere\GG12057 (Dere_GG12057, B3P5Q8), Dere\GG11376 (Dere_GG11376, B3P6P7), Dere\beta4GalT7 (Dere_GG11346, B3P6U4), fucTD (Q333Q9), fucTC (Q333R3), fucTB (Q333R7), fucTA (Q333S6), Dere\GG15131 (Dere_GG15131, A0A0Q5UHY0), Dere\GG16710 (Dere_GG16710, A0A0Q5WP95)
